1296.67 (emmamglass/ProbioticsAndWomensHealth): Drug metabolism - other enzymes
Organism: Mammaliicoccus sciuri
11 reactions and 13 genes.
The model file names no subsystems; reactions are grouped by the subsystem or pathway that their identifiers have in BiGG, VMH, KEGG or MetaCyc, so a group may be only a fragment of its pathway.
Identifiers like sscu:CEP64_02780 are KEGG genes, often of other species, which seem to stand in for this genome's matching genes.

1. ATP:5-fluorodeoxyuridine 5'-phosphotransferase, EC 2.7.1.21
   Floxuridine + ATP <-> 5-Fluorodeoxyuridine monophosphate + ADP + H+  (cytosol)
   Genes: sscu:CEP64_02780

2. 6-Methylthiopurine 5'-Monophosphate Ribonucleotide:Diphosphate Phospho-D-Ribosyltransferase, EC 2.4.2.8
   6-Methylmercaptopurine + PRPP <-> 6-Methylthioinosine-5'-monophosphate + PPi + H+  (cytosol)
   Genes: sscu:CEP64_11830

3. 6-Thioinosine 5'-Monophosphate:Diphosphate Phospho-D-Ribosyltransferase, EC 2.4.2.8
   Mercaptopurine + PRPP <-> 6-Thioinosine 5'-monophosphate + PPi + H+  (cytosol)
   Genes: sscu:CEP64_11830

4. 6-thioinosine 5'-monophosphate:NAD+ oxidoreductase, EC 1.1.1.205
   6-Thioinosine 5'-monophosphate + H2O + NAD <-> 6-Thioxanthine 5'-monophosphate + NADH + H+  (cytosol)
   Genes: sscu:CEP64_12245 or tch:CHITON_0502 or pgq:FK545_07360

5. 6-Thioxanthine 5'-Monophosphate:L-Glutamine Amido-Ligase (Amp-Forming), EC 6.3.5.2
   6-Thioxanthine 5'-monophosphate + H2O + ATP + L-Glutamine <-> 6-Thioguanosine monophosphate + PPi + AMP + L-Glutamate + 3 H+  (cytosol)
   Genes: sscu:CEP64_12240 or aci:ACIAD2019 or lsz:JCM16776_0247

6. 6-Thioguanosine Monophosphate:Diphosphate Phospho-D-Ribosyltransferase, EC 2.4.2.8
   Thioguanine + PRPP <-> PPi + H+ + 6-Thioguanosine monophosphate  (cytosol)
   Genes: sscu:CEP64_11830

7. 5'-deoxy-5-fluorocytidine aminohydrolase, EC 3.5.4.5
   5'-Deoxy-5-fluorocytidine + H2O + H+ <-> Doxifluridine + NH3  (cytosol)
   Genes: sscu:CEP64_05415

8. acetyl-CoA:acetylhydrazine N-acetyltransferase, EC 2.3.1.5
   Acetylhydrazine + Acetyl-CoA -> Diacetylhydrazine + CoA  (cytosol)
   Genes: pbj:VN24_21995

9. acetyl-CoA: isoniazid N-acetyltransferase, EC 2.3.1.5
   Isoniazid + Acetyl-CoA -> N-Acetylisoniazid + CoA  (cytosol)
   Genes: pbj:VN24_21995

10. 5-fluorouridine:phosphate alpha-D-ribosyltransferase, EC 2.4.2.3
   5-FU + Ribose 1-phosphate -> 5-Fluorouridine + Phosphate  (cytosol)
   Genes: glo:Glov_2578

11. ATP:5-fluorouridine 5'-phosphotransferase, EC 2.7.1.48
   5-Fluorouridine + ATP <-> 5-Fluorouridine monophosphate + ADP + H+  (cytosol)
   Genes: sscu:CEP64_05215 or sscu:CEP64_10775